Minicystis-rosea (paromita98/RECONSTRUCTION-OF-GENOME-SCALE-METABOLIC-MODEL): genome-scale metabolic model of Minicystis rosea
File Minicystis-rosea-draft.xml in the GitHub repository paromita98/RECONSTRUCTION-OF-GENOME-SCALE-METABOLIC-MODEL.
gapseq version: 1.4.0 27684cdd; Sequence DB md5sum: 954ab58 (2024-11-06, Bacteria)

The model has 2777 reactions, 2387 metabolites and 772 genes. Metabolites by compartment: cytosol 2214, extracellular space 164, periplasm 9.

Subsystems (reactions, genes):
- Reactions with no subsystem: 187, 95
- Exchange and demand reactions: 165, 0
- oleate beta-oxidation: 113, 18
- palmitate biosynthesis II (type II fatty acid synthase): 95, 19
- stearate biosynthesis II (bacteria and plants): 95, 19
- PWY-8279: 86, 19
- fatty acid salvage: 81, 7
- stearate biosynthesis IV: 81, 19
- phytol degradation: 80, 18
- serotonin degradation: 79, 12
- anteiso-branched-chain fatty acid biosynthesis: 71, 20
- odd iso-branched-chain fatty acid biosynthesis: 71, 20
- even iso-branched-chain fatty acid biosynthesis: 71, 20
- 2-methyl-branched fatty acid beta-oxidation: 70, 11
- noradrenaline and adrenaline degradation: 69, 12
- fatty acid beta-oxidation I: 67, 6
- valproate beta-oxidation: 66, 11
- fatty acid beta-oxidation II (peroxisome): 65, 6
- fatty acid beta-oxidation VI (peroxisome): 65, 6
- mycolate biosynthesis: 65, 29
- sphingosine and sphingosine-1-phosphate metabolism: 63, 28
- cholesterol degradation to androstenedione II (cholesterol dehydrogenase): 63, 6
- platensimycin biosynthesis: 62, 8
- anandamide biosynthesis I: 62, 1
- palmitoleate biosynthesis I (from (5Z)-dodec-5-enoate): 62, 17
- fatty acid elongation -- saturated: 61, 12
- (5Z)-dodecenoate biosynthesis II: 61, 13
- benzoyl-CoA biosynthesis: 60, 5
- cholesterol degradation to androstenedione I (cholesterol oxidase): 60, 6
- octane oxidation: 59, 11
- (8E,10E)-dodeca-8,10-dienol biosynthesis: 59, 8
- CARBOX-HYDROX-BUT-CYC: 58, 23
- streptorubin B biosynthesis: 58, 24
- fatty acid alpha-oxidation II: 57, 11
- ceramide degradation by alpha-oxidation: 57, 11
- suberin monomers biosynthesis: 57, 8
- bile acid biosynthesis, neutral pathway: 57, 6
- 8-amino-7-oxononanoate biosynthesis I: 57, 15
- anandamide biosynthesis II: 57, 1
- palmitoyl ethanolamide biosynthesis: 57, 1
- ceramide and sphingolipid recycling and degradation (yeast): 56, 11
- (5Z)-dodecenoate biosynthesis I: 56, 12
- gondoate biosynthesis (anaerobic): 56, 12
- oleate biosynthesis IV (anaerobic): 56, 12
- androstenedione degradation: 55, 4
- androstenedione degradation II (anaerobic): 55, 4
- diacylglycerol and triacylglycerol biosynthesis: 55, 2
- heterolactic fermentation: 54, 14
- stigma estolide biosynthesis: 53, 1
- tetradecanoate biosynthesis (mitochondria): 53, 17
- cis-vaccenate biosynthesis: 52, 17
- dopamine degradation: 51, 10
- pyrimidine deoxyribonucleotides de novo biosynthesis I: 50, 9
- pyrimidine deoxyribonucleotides de novo biosynthesis III: 49, 10
- 11-oxyandrogens biosynthesis: 48, 0
- cutin biosynthesis: 47, 2
- stearate biosynthesis I (animals and fungi): 47, 2
- sporopollenin precursors biosynthesis: 47, 2
- octanoyl-[acyl-carrier protein] biosynthesis (mitochondria, yeast): 47, 12
- type I lipoteichoic acid biosynthesis (S. aureus): 47, 0
- L-tryptophan degradation V (side chain pathway): 46, 16
- docosahexaenoate biosynthesis III (6-desaturase, mammals): 46, 5
- (4Z,7Z,10Z,13Z,16Z)-docosapentaenoate biosynthesis (6-desaturase): 46, 5
- plasmalogen biosynthesis I (aerobic): 46, 1
- methyl ketone biosynthesis (engineered): 46, 4
- adipate biosynthesis: 44, 6
- adipate degradation: 44, 6
- 4-hydroxybenzoate biosynthesis III (plants): 44, 9
- 6-gingerol analog biosynthesis (engineered): 44, 8
- glycolysis I (from glucose 6-phosphate): 43, 11
- ethanol degradation II: 43, 13
- L-tryptophan degradation X (mammalian, via tryptamine): 43, 16
- phenylacetate degradation I (aerobic): 43, 5
- glycolysis III (from glucose): 42, 10
- aromatic biogenic amine degradation (bacteria): 42, 12
- benzoyl-CoA degradation I (aerobic): 42, 5
- stearate biosynthesis III (fungi): 42, 24
- putrescine degradation III: 41, 10
- sitosterol degradation to androstenedione: 41, 4
- 8-amino-7-oxononanoate biosynthesis IV: 40, 11
- palmitate biosynthesis I (type I fatty acid synthase): 40, 29
- glycolysis II (from fructose 6-phosphate): 39, 10
- BIFIDOSHUNT2: 39, 12
- oleate biosynthesis I (plants): 39, 7
- Bifidobacterium shunt: 38, 12
- phosphatidate biosynthesis (yeast): 38, 2
- backdoor pathway of androgen biosynthesis: 38, 0
- glycolysis IV (plant cytosol): 37, 10
- pyruvate fermentation to hexanol (engineered): 37, 12
- salidroside biosynthesis: 37, 5
- 3-hydroxypropanoate/4-hydroxybutanate cycle: 36, 31
- phenylethanol biosynthesis: 36, 5
- CDP-diacylglycerol biosynthesis II: 36, 2
- CDP-diacylglycerol biosynthesis I: 36, 2
- pyrimidine deoxyribonucleotides de novo biosynthesis IV: 35, 8
- pyrimidine deoxyribonucleotides biosynthesis from CTP: 35, 8
- fatty acid biosynthesis initiation (type I): 35, 32
- capsaicin biosynthesis: 35, 3
- Spodoptera littoralis pheromone biosynthesis: 35, 6
- long chain fatty acid ester synthesis (engineered): 34, 5
- L-glutamate degradation V (via hydroxyglutarate): 34, 26
- formaldehyde assimilation II (assimilatory RuMP Cycle): 34, 5
- oleate biosynthesis III (cyanobacteria): 34, 1
- mitochondrial NADPH production (yeast): 33, 18
- pyruvate fermentation to butanol I: 33, 28
- L-phenylalanine degradation IV (mammalian, via side chain): 33, 12
- long-chain fatty acid activation: 33, 2
- wax esters biosynthesis II: 33, 2
- gamma-linolenate biosynthesis II (animals): 33, 2
- linoleate biosynthesis II (animals): 33, 2
- phosphatidylcholine acyl editing: 33, 2
- alkane biosynthesis II: 33, 2
- icosapentaenoate biosynthesis II (6-desaturase, mammals): 33, 2
- icosapentaenoate biosynthesis III (8-desaturase, mammals): 33, 2
- cardiolipin biosynthesis III: 33, 0
- cardiolipin biosynthesis II: 33, 0
- cardiolipin biosynthesis I: 33, 0
- adenosine nucleotides degradation I: 32, 6
- phosphatidylethanolamine biosynthesis I: 32, 0
- UTP and CTP dephosphorylation I: 31, 8
- pyrimidine deoxyribonucleotides de novo biosynthesis II: 31, 1
- dZTP biosynthesis: 31, 2
- glutathione-mediated detoxification I: 31, 8
- glutathione-mediated detoxification II: 31, 8
- L-isoleucine degradation I: 31, 7
- pentachlorophenol degradation: 31, 10
- ethanol degradation IV: 30, 14
- tunicamycin biosynthesis: 30, 1
- inosine 5'-phosphate degradation: 30, 8
- guanosine nucleotides degradation II: 30, 4
- guanosine nucleotides degradation I: 30, 3
- adenosine nucleotides degradation II: 30, 7
- (R)- and (S)-3-hydroxybutanoate biosynthesis (engineered): 30, 14
- methylaspartate cycle: 30, 14
- pyridine nucleotide cycling (plants): 29, 9
- guanosine nucleotides degradation III: 29, 7
- histamine degradation: 29, 11
- reductive TCA cycle I: 29, 8
- TCA cycle I (prokaryotic): 29, 8
- detoxification of reactive carbonyls in chloroplasts: 29, 7
- 10-cis-heptadecenoyl-CoA degradation (yeast): 29, 5
- 10-trans-heptadecenoyl-CoA degradation (reductase-dependent, yeast): 29, 5
- 9-cis, 11-trans-octadecadienoyl-CoA degradation (isomerase-dependent, yeast): 29, 5
- 4-oxopentanoate degradation: 29, 7
- cholesterol biosynthesis (diatoms): 29, 4
- unsaturated, even numbered fatty acid beta-oxidation: 29, 4
- pyruvate fermentation to butanoate: 28, 22
- TCA cycle VII (acetate-producers): 28, 6
- 1,3-propanediol biosynthesis (engineered): 28, 3
- propanoate fermentation to 2-methylbutanoate: 28, 5
- L-arabinose degradation II: 28, 7
- androgen biosynthesis: 28, 0
- butanol and isobutanol biosynthesis (engineered): 27, 6
- Rubisco shunt: 27, 8
- TCA cycle IV (2-oxoglutarate decarboxylase): 27, 13
- partial TCA cycle (obligate autotrophs): 27, 7
- TCA cycle VI (Helicobacter): 27, 6
- formaldehyde assimilation III (dihydroxyacetone cycle): 27, 11
- ethanol degradation III: 26, 11
- TCA cycle V (2-oxoglutarate synthase): 26, 8
- jasmonic acid biosynthesis: 26, 5
- methylglyoxal degradation III: 26, 7
- D-galactose degradation IV: 26, 7
- D-arabinose degradation V: 26, 7
- cholesterol biosynthesis (plants, early side-chain reductase): 26, 4
- cholesterol biosynthesis (algae, late side-chain reductase): 26, 4
- flavonoid biosynthesis: 26, 5
- flavonoid biosynthesis (in equisetum): 26, 0
- brassinolide biosynthesis II: 26, 0
- brassinolide biosynthesis I: 26, 0
- pyruvate fermentation to isobutanol (engineered): 25, 5
- glutaryl-CoA degradation: 25, 13
- pyruvate fermentation to butanol II (engineered): 25, 12
- gluconeogenesis III: 25, 11
- PWY-8427: 25, 8
- petroselinate biosynthesis: 25, 17
- Calvin-Benson-Bassham cycle: 24, 6
- glycogen degradation I: 24, 5
- hypotaurine degradation: 24, 10
- limonene degradation IV (anaerobic): 24, 10
- 4-hydroxy-2-nonenal detoxification: 24, 4
- indole glucosinolate activation (intact plant cell): 24, 4
- L-phenylalanine degradation III: 24, 5
- homocysteine and cysteine interconversion: 24, 7
- fatty acid beta-oxidation (peroxisome, yeast): 24, 3
- gluconeogenesis I: 23, 13
- PWY-8404: 23, 9
- fatty acid alpha-oxidation I (plants): 23, 9
- alkane oxidation: 23, 9
- camalexin biosynthesis: 23, 1
- gliotoxin biosynthesis: 23, 1
- ethanolamine utilization: 22, 4
- pyruvate fermentation to ethanol III: 22, 3
- pyrimidine ribonucleosides salvage I: 22, 1
- L-tyrosine degradation III: 22, 3
- cholesterol degradation to androstenedione III (anaerobic): 22, 0
- heme degradation I: 22, 0
- glycolysis V (Pyrococcus): 21, 7
- 2-oxoisovalerate decarboxylation to isobutanoyl-CoA: 21, 11
- acetylene degradation: 21, 3
- 2-methylpropene degradation: 21, 11
- methyl tert-butyl ether degradation: 21, 11
- glycogen degradation II: 21, 4
- reductive TCA cycle II: 21, 7
- FOLATE-SYN-GS1: 21, 3
- TYR-DEG-4HPAC: 21, 7
- L-valine degradation II: 21, 2
- L-leucine degradation III: 21, 2
- L-isoleucine degradation II: 21, 2
- 3-methylbutanol biosynthesis (engineered): 21, 3
- L-valine degradation I: 21, 10
- phytosterol biosynthesis (plants): 21, 5
- 24-epi-campesterol, fucosterol, and clionasterol biosynthesis (diatoms): 21, 5
- thyroid hormone metabolism II (via conjugation and/or degradation): 21, 0
- melatonin degradation I: 21, 0
- L-methionine degradation III: 20, 5
- adenine and adenosine salvage III: 20, 5
- anaerobic energy metabolism (invertebrates, cytosol): 20, 6
- L-tryptophan degradation VI (via tryptamine): 20, 3
- naringenin biosynthesis (engineered): 20, 6
- bacterial bioluminescence: 20, 5
- saponin biosynthesis II: 20, 0
- nicotine degradation IV: 20, 0
- nicotine degradation V: 20, 0
- 2-arachidonoylglycerol biosynthesis: 20, 1
- tRNA charging: 20, 23
- NAD/NADP-NADH/NADPH cytosolic interconversion (yeast): 19, 9
- guanosine ribonucleotides de novo biosynthesis: 19, 3
- guanine and guanosine salvage II: 19, 1
- L-glutamine biosynthesis III: 19, 5
- purine nucleobases degradation II (anaerobic): 19, 7
- ethanol degradation I: 19, 3
- pyruvate fermentation to ethanol I: 19, 3
- sucrose biosynthesis II: 19, 5
- TCA cycle II (plants and fungi): 19, 8
- TCA cycle III (animals): 19, 8
- pentose phosphate pathway (non-oxidative branch) II: 19, 3
- L-methionine biosynthesis I: 19, 6
- L-methionine biosynthesis II (plants): 19, 6
- ethylbenzene degradation (anaerobic): 19, 2
- 4-ethylphenol degradation (anaerobic): 19, 2
- 10-trans-heptadecenoyl-CoA degradation (MFE-dependent, yeast): 19, 2
- CDP-diacylglycerol biosynthesis III: 19, 1
- progesterone biosynthesis: 19, 0
- phenylethylamine degradation I: 19, 8
- leucopelargonidin and leucocyanidin biosynthesis: 19, 1
- leucodelphinidin biosynthesis: 19, 1
- pyruvate fermentation to ethanol II: 18, 5
- guanine and guanosine salvage: 18, 4
- Entner-Doudoroff pathway II (non-phosphorylative): 18, 2
- 2,5-xylenol and 3,5-xylenol degradation: 18, 8
- flavonoid di-C-glucosylation: 18, 5
- melatonin degradation II: 18, 1
- phosphatidate metabolism, as a signaling molecule: 18, 1
- cellulose degradation II (fungi): 17, 2
- NAD salvage pathway III (to nicotinamide riboside): 17, 1
- UTP and CTP de novo biosynthesis: 17, 2
- adenosine deoxyribonucleotides de novo biosynthesis II: 17, 1
- guanosine deoxyribonucleotides de novo biosynthesis II: 17, 1
- purine deoxyribonucleosides salvage: 17, 0
- guanosine deoxyribonucleotides de novo biosynthesis I: 17, 1
- adenosine deoxyribonucleotides de novo biosynthesis: 17, 1
- TCA cycle VIII (Chlamydia): 17, 8
- acetaldehyde biosynthesis I: 17, 2
- (S)-propane-1,2-diol degradation: 17, 2
- phospholipid remodeling (phosphatidate, yeast): 17, 0
- palmitoleate biosynthesis III (cyanobacteria): 17, 0
- nucleoside and nucleotide degradation (archaea): 16, 3
- firefly bioluminescence: 16, 2
- ppGpp biosynthesis: 16, 1
- Entner-Doudoroff pathway III (semi-phosphorylative): 16, 4
- (S)-lactate fermentation to propanoate, acetate and hydrogen: 16, 11
- L-phenylalanine degradation VI (Stickland reaction): 16, 11
- beta-alanine biosynthesis II: 16, 6
- folate transformations II: 16, 5
- purine ribonucleosides degradation: 16, 6
- xyloglucan degradation II (exoglucanase): 16, 1
- MUC-GLYCAN DEG: 16, 1
- mandelate degradation I: 16, 12
- m-cresol degradation: 16, 7
- PWY-8440: 16, 4
- alpha-tomatine degradation: 15, 1
- linamarin degradation: 15, 1
- coumarin biosynthesis (via 2-coumarate): 15, 1
- lotaustralin degradation: 15, 1
- linustatin bioactivation: 15, 1
- neolinustatin bioactivation: 15, 1
- pyrimidine deoxyribonucleotides dephosphorylation: 15, 1
- C4 photosynthetic carbon assimilation cycle, PEPCK type: 15, 10
- adenine and adenosine salvage I: 15, 4
- ethylmalonyl-CoA pathway: 15, 12
- incomplete reductive TCA cycle: 15, 7
- seleno-amino acid biosynthesis (plants): 15, 9
- L-tyrosine degradation V (Stickland reaction): 15, 11
- PWY-8017-2: 15, 11
- betaxanthin biosynthesis: 15, 2
- propanoyl-CoA degradation II: 15, 4
- starch biosynthesis: 15, 9
- N10-formyl-tetrahydrofolate biosynthesis: 15, 4
- oleate biosynthesis II (animals and fungi): 15, 4
- pinobanksin biosynthesis: 15, 0
- L-isoleucine biosynthesis IV: 14, 5
- EXC-STARCH-N27: 14, 14
- C4 photosynthetic carbon assimilation cycle, NAD-ME type: 14, 11
- pyrimidine deoxyribonucleotide phosphorylation: 14, 0
- CMP phosphorylation: 14, 1
- hypoglycin biosynthesis: 14, 3
- gallate degradation III (anaerobic): 14, 13
- PWY-8425: 14, 12
- PEPTIDOGLYCANSYN-PWY2: 14, 11
- L-lysine biosynthesis IV: 14, 4
- 4-hydroxybenzoate biosynthesis I (eukaryotes): 14, 5
- pentose phosphate pathway (non-oxidative branch): 14, 4
- 1,3-dimethylbenzene degradation to 3-methylbenzoate: 14, 12
- 1,4-dimethylbenzene degradation to 4-methylbenzoate: 14, 12
- 3-chlorotoluene degradation II: 14, 12
- salicin biosynthesis: 14, 12
- toluene degradation to benzoate: 14, 12
- phenylpropanoid biosynthesis: 14, 10
- digitoxigenin biosynthesis: 14, 0
- starch degradation I: 13, 1
- 2-oxoglutarate decarboxylation to succinyl-CoA: 13, 8
- pyridoxal 5'-phosphate biosynthesis I: 13, 4
- glucose and glucose-1-phosphate degradation: 13, 2
- glyoxylate cycle: 13, 3
- PWY-8086-GS: 13, 11
- glutathione degradation (DUG pathway-yeast): 13, 5
- rosmarinic acid biosynthesis I: 13, 6
- benzoate degradation I (aerobic): 13, 0
- folate transformations I: 13, 6
- xanthine and xanthosine salvage: 13, 4
- sterol biosynthesis (methylotrophs): 13, 3
- adenine and adenosine salvage V: 13, 4
- purine deoxyribonucleosides degradation II: 13, 4
- purine deoxyribonucleosides degradation I: 13, 4
- arsenic detoxification (mammals): 13, 4
- allopregnanolone biosynthesis: 13, 0
- glucocorticoid biosynthesis: 13, 0
- glycerol-3-phosphate to fumarate electron transfer: 13, 2
- L-isoleucine biosynthesis I (from threonine): 12, 3
- L-lysine biosynthesis V: 12, 3
- sucrose degradation III (sucrose invertase): 12, 2
- UDP-N-acetyl-D-glucosamine biosynthesis II: 12, 3
- pyruvate fermentation to propanoate I: 12, 11
- leukotriene biosynthesis: 12, 3
- peptido-conjugates in tissue regeneration biosynthesis: 12, 3
- sucrose degradation II (sucrose synthase): 12, 3
- sucrose degradation IV (sucrose phosphorylase): 12, 3
- muropeptide degradation: 12, 2
- starch degradation V: 12, 4
- glycerophosphodiester degradation: 12, 0
- salinosporamide A biosynthesis: 12, 3
- fluoroacetate and fluorothreonine biosynthesis: 12, 6
- pyrimidine deoxyribonucleosides degradation: 12, 3
- mineralocorticoid biosynthesis: 12, 0
- fatty acid biosynthesis initiation I: 12, 25
- L-isoleucine biosynthesis II: 11, 4
- pyruvate decarboxylation to acetyl CoA: 11, 10
- NAD salvage pathway I (PNC VI cycle): 11, 3
- NAD phosphorylation and dephosphorylation: 11, 2
- 3-hydroxypropanoate cycle: 11, 18
- L-lysine fermentation to acetate and butanoate: 11, 27
- polyhydroxybutanoate biosynthesis: 11, 12
- isoprene biosynthesis II (engineered): 11, 13
- L-citrulline biosynthesis: 11, 4
- L-arginine biosynthesis III (via N-acetyl-L-citrulline): 11, 8
- coenzyme B biosynthesis: 11, 2
- UDP-N-acetyl-D-galactosamine biosynthesis II: 11, 3
- UMP biosynthesis II: 11, 4
- tropane alkaloids biosynthesis: 11, 1
- sucrose degradation V (sucrose alpha-glucosidase): 11, 4
- uracil degradation I (reductive): 11, 3
- thymine degradation: 11, 3
- pentose phosphate pathway (partial): 11, 2
- L-histidine biosynthesis: 11, 5
- L-leucine degradation I: 11, 16
- pregnenolone biosynthesis: 11, 4
- xanthohumol biosynthesis: 11, 5
- bile acid 7alpha-dehydroxylation: 11, 0
- bile acid 7beta-dehydroxylation: 11, 0
- BAI-PWY: 11, 0
- ergosterol biosynthesis I: 11, 1
- L-isoleucine biosynthesis III: 10, 3
- L-valine biosynthesis: 10, 3
- flavin biosynthesis I (bacteria and plants): 10, 2
- aerobic respiration I (cytochrome c): 10, 9
- NAD(P)/NADPH interconversion: 10, 7
- 4-amino-2-methyl-5-diphosphomethylpyrimidine biosynthesis II: 10, 2
- SO4ASSIM-PWY2: 10, 3
- adenine salvage: 10, 1
- glycine biosynthesis II: 10, 8
- glycine cleavage: 10, 8
- reductive glycine pathway of autotrophic CO2 fixation: 10, 5
- mevalonate pathway IV (archaea): 10, 12
- L-glutamate degradation XI (reductive Stickland reaction): 10, 15
- UDP-N-acetylmuramoyl-pentapeptide biosynthesis II (lysine-containing): 10, 7
- UDP-N-acetylmuramoyl-pentapeptide biosynthesis I (meso-diaminopimelate containing): 10, 9
- D-galactose degradation I (Leloir pathway): 10, 3
- indole-3-acetate biosynthesis II: 10, 3
- thiazole component of thiamine diphosphate biosynthesis II: 10, 4
- erythro-tetrahydrobiopterin biosynthesis I: 10, 0
- L-lysine biosynthesis I: 10, 5
- PWY-8187: 10, 0
- coumarins biosynthesis (engineered): 10, 7
- acrylate degradation: 10, 3
- L-cysteine biosynthesis III (from L-homocysteine): 10, 5
- glucosylglycerol biosynthesis: 10, 7
- tetrahydrofolate biosynthesis: 10, 1
- dTMP de novo biosynthesis (mitochondrial): 10, 1
- glycogen biosynthesis I (from ADP-D-Glucose): 10, 7
- glycogen biosynthesis III (from alpha-maltose 1-phosphate): 10, 4
- myo-inositol biosynthesis: 10, 2
- caffeine degradation III (bacteria, via demethylation): 10, 6
- theophylline degradation: 10, 6
- retinol biosynthesis: 10, 1
- gamma-hexachlorocyclohexane degradation: 10, 9
- fatty acid beta-oxidation V (unsaturated, odd number, di-isomerase-dependent): 10, 3
- oleate beta-oxidation (isomerase-dependent, yeast): 10, 3
- bile acids 3-O-epimerization: 10, 0
- zymosterol biosynthesis: 10, 4
- vitamin K-epoxide cycle: 10, 0
- MQL6-NADH-OXIDO: 10, 0
- flavin biosynthesis III (fungi): 9, 2
- NAD de novo biosynthesis I (from aspartate): 9, 3
- pyridoxal 5'-phosphate salvage I: 9, 2
- pyridoxal 5'-phosphate salvage II (plants): 9, 2
- mevalonate pathway II (archaea): 9, 13
- mevalonate pathway I: 9, 13
- L-proline biosynthesis I: 9, 2
- L-arginine biosynthesis II (acetyl cycle): 9, 7
- trehalose degradation V: 9, 3
- L-arginine degradation X (arginine monooxygenase pathway): 9, 1
- UDP-N-acetyl-D-glucosamine biosynthesis I: 9, 4
- L-tryptophan degradation IV (via indole-3-lactate): 9, 1
- avenanthramide biosynthesis: 9, 6
- 1,2-dichloroethane degradation: 9, 6
- guaiacol biosynthesis: 9, 0
- L-dopa degradation: 9, 0
- 3,5-dimethoxytoluene biosynthesis: 9, 0
- sorbitol biosynthesis II: 9, 2
- starch degradation III: 9, 3
- LNT-DEGRADATION: 9, 8
- D-phenylglycine degradation: 9, 11
- testosterone and androsterone degradation to androstendione: 9, 1
- choline biosynthesis III: 9, 0
- phosphatidylcholine biosynthesis II: 9, 0
- ursodeoxycholate biosynthesis (bacteria): 9, 0
- PWY-8254: 9, 0
- di-trans,poly-cis-undecaprenyl phosphate biosynthesis: 9, 1
- PWY66-429: 9, 23
- aerobic respiration III (alternative oxidase pathway): 9, 7
- starch degradation II: 9, 3
- pyruvate fermentation to (R)-acetoin I: 8, 5
- pyruvate fermentation to (S)-acetoin: 8, 3
- aerobic respiration II (cytochrome c) (yeast): 8, 9
- glycine betaine degradation I: 8, 2
- isopropanol biosynthesis (engineered): 8, 11
- L-Ndelta-acetylornithine biosynthesis: 8, 3
- 4-aminobutanoate degradation V: 8, 16
- L-arginine degradation I (arginase pathway): 8, 1
- L-proline degradation I: 8, 1
- GDP-glucose biosynthesis: 8, 2
- purine nucleobases degradation I (anaerobic): 8, 5
- L-aspartate degradation II: 8, 2
- formaldehyde assimilation I (serine pathway): 8, 6
- L-glutamate degradation II: 8, 3
- sulfolactate degradation III: 8, 1
- coenzyme M biosynthesis II: 8, 1
- peptidoglycan recycling I: 8, 4
- L-lysine biosynthesis II: 8, 5
- L-lysine biosynthesis VI: 8, 4
- crotonyl-CoA/ethylmalonyl-CoA/hydroxybutyryl-CoA cycle (engineered): 8, 3
- felinine and 3-methyl-3-sulfanylbutan-1-ol biosynthesis: 8, 7
- UMP biosynthesis I: 8, 4
- UMP biosynthesis III: 8, 4
- ARGSYN-SUCC-PWY: 8, 5
- UDP-N-acetylmuramoyl-pentapeptide biosynthesis III (meso-diaminopimelate containing): 8, 7
- L-arginine degradation VI (arginase 2 pathway): 8, 0
- L-proline biosynthesis III: 8, 0
- TRPSYN-PWY2: 8, 4
- (S)-reticuline biosynthesis I: 8, 3
- L-tyrosine degradation I: 8, 2
- serotonin and melatonin biosynthesis: 8, 3
- catecholamine biosynthesis: 8, 2
- Amaryllidacea alkaloids biosynthesis: 8, 7
- GDP-mannose biosynthesis: 8, 3
- formaldehyde oxidation I: 8, 3
- hydrogen sulfide biosynthesis II (mammalian): 8, 7
- glycerol-3-phosphate shuttle: 8, 1
- glycerol degradation I: 8, 1
- L-lysine degradation X: 8, 15
- PWY-8448: 8, 0
- PHLOROGLUCINOL-DEG-PWY: 8, 2
- pyrimidine deoxyribonucleosides salvage: 8, 1
- chlorogenic acid biosynthesis I: 8, 6
- curcuminoid biosynthesis: 8, 6
- salicortin biosynthesis: 8, 2
- FUCDEGRA-NP: 8, 0
- ergosterol biosynthesis II: 8, 3
- iso-bile acids biosynthesis I: 8, 0
- ISOBILE-BIOSYN: 8, 0
- pyruvate fermentation to (R)-acetoin II: 7, 3
- flavin biosynthesis II (archaea): 7, 2
- succinate to chytochrome c oxidase via cytochrome c6: 7, 4
- succinate to cytochrome c oxidase via plastocyanin: 7, 4
- UTP and CTP dephosphorylation II: 7, 8
- NAD salvage pathway II (PNC IV cycle): 7, 3
- glyoxylate assimilation: 7, 13
- NAD salvage pathway V (PNC V cycle): 7, 2
- lactate fermentation to acetate, CO2 and hydrogen (Desulfovibrionales): 7, 3
- methylglyoxal degradation VI: 7, 9
- L-rhamnose degradation II: 7, 6
- L-isoleucine biosynthesis V: 7, 2
- pyruvate fermentation to acetone: 7, 10
- ketogenesis: 7, 11
- mevalonate pathway III (archaea): 7, 12
- ethylene biosynthesis II (microbes): 7, 1
- trehalose degradation IV: 7, 1
- indole-3-acetate biosynthesis III (bacteria): 7, 0
- indole-3-acetate biosynthesis IV (bacteria): 7, 0
- acrylonitrile degradation I: 7, 0
- L-aspartate degradation I: 7, 1
- L-aspartate biosynthesis: 7, 1
- (R)-cysteate degradation: 7, 1
- L-lysine degradation V: 7, 9
- 2-methylcitrate cycle I: 7, 3
- 2-methylcitrate cycle II: 7, 3
- threo-tetrahydrobiopterin biosynthesis: 7, 0
- drosopterin and aurodrosopterin biosynthesis: 7, 1
- THRBIOSYN-GS: 7, 3
- PWY1ZNC-1: 7, 3
- L-ascorbate biosynthesis IV (animals, D-glucuronate pathway): 7, 2
- L-tryptophan biosynthesis: 7, 4
- benzoate biosynthesis II (CoA-independent, non-beta-oxidative): 7, 10
- 1,5-anhydrofructose degradation: 7, 2
- glucosinolate biosynthesis from homomethionine: 7, 4
- glucosinolate biosynthesis from phenylalanine: 7, 4
- glucosinolate biosynthesis from tryptophan: 7, 4
- glucosinolate biosynthesis from tyrosine: 7, 4
- S-(6-hydroxy-4-methylhexan-4-yl)-L-cysteinylglycine degradation: 7, 4
- glucosinolate biosynthesis from dihomomethionine: 7, 4
- glucosinolate biosynthesis from trihomomethionine: 7, 4
- glucosinolate biosynthesis from tetrahomomethionine: 7, 4
- glucosinolate biosynthesis from pentahomomethionine: 7, 4
- glucosinolate biosynthesis from hexahomomethionine: 7, 4
- phenol degradation I (aerobic): 7, 1
- chlorinated phenols degradation: 7, 1
- L-lysine degradation I: 7, 15
- folate polyglutamylation: 7, 3
- phosphatidylcholine biosynthesis I: 7, 1
- N-acetyl-D-galactosamine degradation: 7, 1
- beta-alanine biosynthesis I: 7, 9
- succinate fermentation to butanoate: 7, 13
- phytate degradation I: 7, 2
- D-myo-inositol (1,4,5)-trisphosphate degradation: 7, 2
- phosphopantothenate biosynthesis I: 7, 4
- 4-hydroxymandelate degradation: 7, 7
- 4-coumarate degradation (aerobic): 7, 7
- 4-coumarate degradation (anaerobic): 7, 7
- L-threonine degradation III (to methylglyoxal): 7, 1
- methylsalicylate degradation: 7, 0
- methyl indole-3-acetate interconversion: 7, 0
- tricin biosynthesis: 7, 0
- isoflavonoid biosynthesis I: 7, 0
- echinatin biosynthesis: 7, 0
- QUERCETIN-ANAERO-DEG: 7, 0
- 2-amino-3-carboxymuconate semialdehyde degradation to 2-hydroxypentadienoate: 7, 5
- chlorophyll a degradation I: 7, 1
- glycerol-3-phosphate to cytochrome bo oxidase electron transfer: 7, 0
- nitrate reduction IX (dissimilatory): 7, 0
- nitrate reduction X (dissimilatory, periplasmic): 7, 0
- glycerol-3-phosphate to hydrogen peroxide electron transport: 7, 0
- trehalose degradation II (cytosolic): 6, 2
- tetrapyrrole biosynthesis I (from glutamate): 6, 6
- NAD phosphorylation and transhydrogenation: 6, 0
- PWY-8148: 6, 0
- nitric oxide biosynthesis II (mammals): 6, 3
- C4 photosynthetic carbon assimilation cycle, NADP-ME type: 6, 8
- NAD de novo biosynthesis IV (anaerobic): 6, 2
- NAD de novo biosynthesis III: 6, 2
- adenine and adenosine salvage II: 6, 1
- methylglyoxal degradation V: 6, 7
- chitin degradation to ethanol: 6, 6
- 2'-deoxy-alpha-D-ribose 1-phosphate degradation: 6, 4
- L-ornithine biosynthesis I: 6, 3
- 6-hydroxymethyl-dihydropterin diphosphate biosynthesis I: 6, 0
- mycobactin biosynthesis: 6, 8
- L-lysine biosynthesis III: 6, 4
- L-cysteine biosynthesis I: 6, 5
- L-ascorbate biosynthesis I (L-galactose pathway): 6, 0
- seleno-amino acid detoxification and volatilization I: 6, 5
- S-methyl-5-thio-alpha-D-ribose 1-phosphate degradation III: 6, 6
- L-phenylalanine degradation II (anaerobic): 6, 10
- L-phenylalanine biosynthesis I: 6, 1
- L-tryptophan degradation VIII (to tryptophol): 6, 3
- betaxanthin biosynthesis (via dopamine): 6, 2
- L-dopa degradation II (bacterial): 6, 2
- L-phenylalanine biosynthesis III (cytosolic, plants): 6, 1
- L-lysine degradation XI (mammalian): 6, 9
- UDP-N-acetyl-D-galactosamine biosynthesis III: 6, 2
- mannitol degradation II: 6, 5
- pentose phosphate pathway (oxidative branch) I: 6, 4
- 1,2-propanediol biosynthesis from lactate (engineered): 6, 6
- LWP-GS: 6, 4
- dTDP-L-rhamnose biosynthesis: 6, 3
- L-leucine biosynthesis: 6, 1
- inosine-5'-phosphate biosynthesis I: 6, 4
- IMPSYN-HIGH-HCO3: 6, 4
- N-acetylneuraminate and N-acetylmannosamine degradation II: 6, 1
- ceramide de novo biosynthesis: 6, 2
- sphingolipid biosynthesis (plants): 6, 2
- ethylene glycol degradation: 6, 6
- chlorogenic acid biosynthesis II: 6, 5
- phaselate biosynthesis: 6, 5
- caffeoylglucarate biosynthesis: 6, 5
- umbelliferone biosynthesis: 6, 5
- hydroxycinnamate sugar acid ester biosynthesis: 6, 5
- trans-caffeate degradation (aerobic): 6, 5
- chorismate biosynthesis from 3-dehydroquinate: 6, 3
- estradiol biosynthesis I (via estrone): 6, 1
- flavonol biosynthesis: 6, 0
- luteolin biosynthesis: 6, 0
- syringetin biosynthesis: 6, 0
- 4-nitrotoluene degradation II: 6, 4
- 2-aminophenol degradation: 6, 4
- S-methyl-5-thio-alpha-D-ribose 1-phosphate degradation I: 6, 2
- coenzyme B/coenzyme M regeneration I (methanophenazine-dependent): 6, 2
- thiazole component of thiamine diphosphate biosynthesis I: 6, 5
- THIAZOLE-SYN-GS1: 6, 5
- acyl-[acyl-carrier protein] thioesterase pathway: 6, 5
- palmitoleate biosynthesis II (plants and bacteria): 6, 5
- mycobacterial sulfolipid biosynthesis: 6, 5
- succinate to cytochrome bo oxidase electron transfer: 6, 2
- NADH to fumarate electron transfer: 6, 2
- succinate to cytochrome bd oxidase electron transfer: 6, 2
- hydrogen to fumarate electron transfer: 6, 2
- succinate to plastoquinol oxidase: 6, 2
- trehalose degradation VI (periplasmic): 5, 2
- phosphate acquisition: 5, 2
- adenosine ribonucleotides de novo biosynthesis: 5, 2
- coenzyme A biosynthesis I (prokaryotic): 5, 1
- NAD biosynthesis from 2-amino-3-carboxymuconate semialdehyde: 5, 1
- L-threonine degradation V: 5, 3
- glycine betaine degradation III: 5, 1
- cis-genanyl-CoA degradation: 5, 4
- L-ornithine biosynthesis II: 5, 2
- ammonia assimilation cycle III: 5, 2
- L-asparagine biosynthesis III (tRNA-dependent): 5, 6
- trehalose degradation I (low osmolarity): 5, 1
- nicotine biosynthesis: 5, 2
- glyphosate degradation II: 5, 0
- tetrahydromonapterin biosynthesis: 5, 0
- preQ0 biosynthesis: 5, 0
- 6-hydroxymethyl-dihydropterin diphosphate biosynthesis IV (Plasmodium): 5, 0
- toxoflavin biosynthesis: 5, 2
- L-lysine degradation IV: 5, 10
- assimilatory sulfate reduction III: 5, 2
- sulfide oxidation IV (metazoa): 5, 0
- L-arginine biosynthesis IV (archaebacteria): 5, 4
- L-methionine salvage from L-homocysteine: 5, 2
- S-methyl-5-thio-alpha-D-ribose 1-phosphate degradation II: 5, 6
- phosphinothricin tripeptide biosynthesis: 5, 1
- phosalacine biosynthesis: 5, 1
- L-tryptophan degradation to 2-amino-3-carboxymuconate semialdehyde: 5, 1
- 3-hydroxy-4-methyl-anthranilate biosynthesis I: 5, 1
- 3-hydroxy-4-methyl-anthranilate biosynthesis II: 5, 1
- L-tryptophan degradation I (via anthranilate): 5, 1
- L-phenylalanine biosynthesis II: 5, 2
- L-histidine degradation V: 5, 2
- beta-alanine degradation II: 5, 1
- D-sorbitol degradation I: 5, 0
- L-cysteine biosynthesis IX (Trichomonas vaginalis): 5, 6
- putrescine degradation I: 5, 7
- streptomycin biosynthesis: 5, 2
- UDP-alpha-D-glucose biosynthesis I: 5, 2
- CDP-6-deoxy-D-gulose biosynthesis: 5, 2
- diethylphosphate degradation: 5, 2
- D-galactosamine and N-acetyl-D-galactosamine degradation: 5, 1
- 5-aminoimidazole ribonucleotide biosynthesis I: 5, 5
- pyrimidine ribonucleosides salvage II: 5, 6
- inosine-5'-phosphate biosynthesis II: 5, 3
- inosine-5'-phosphate biosynthesis III: 5, 4
- mono-trans, poly-cis decaprenyl phosphate biosynthesis: 5, 1
- N-methyl-Δ1-pyrrolinium cation biosynthesis: 5, 1
- L-histidine degradation III: 5, 4
- rosmarinic acid biosynthesis II: 5, 1
- 5'-deoxyadenosine degradation I: 5, 1
- 4-nitrotoluene degradation I: 5, 13
- p-cymene degradation to p-cumate: 5, 13
- (-)-dehydrodiconiferyl alcohol degradation: 5, 13
- glucose degradation (oxidative): 5, 0
- L-ascorbate biosynthesis VI (engineered pathway): 5, 0
- PWY-8142: 5, 0
- aromatic polyketides biosynthesis: 5, 0
- phloridzin biosynthesis: 5, 0
- L-idonate degradation: 5, 1
- pyrimidine ribonucleosides degradation: 5, 1
- L-lysine degradation II (L-pipecolate pathway): 5, 9
- cyclohexanol degradation: 5, 5
- C20 prostanoid biosynthesis: 5, 5
- 4-chloronitrobenzene degradation: 5, 4
- resorcinol degradation: 5, 7
- 4-nitrophenol degradation I: 5, 9
- 4-nitrophenol degradation II: 5, 7
- 2,4,5-trichlorophenoxyacetate degradation: 5, 7
- 4-aminophenol degradation: 5, 7
- gamma-resorcylate degradation II: 5, 7
- gamma-resorcylate degradation I: 5, 7
- L-rhamnose degradation III: 5, 0
- fatty acid beta-oxidation III (unsaturated, odd number): 5, 2
- oleate beta-oxidation (thioesterase-dependent, yeast): 5, 2
- oleate beta-oxidation (reductase-dependent, yeast): 5, 2
- menaquinol-7 biosynthesis: 5, 0
- menaquinol-10 biosynthesis: 5, 0
- menaquinol-11 biosynthesis: 5, 0
- menaquinol-12 biosynthesis: 5, 0
- menaquinol-13 biosynthesis: 5, 0
- cyclopropane fatty acid (CFA) biosynthesis: 5, 1
- sterculate biosynthesis: 5, 1
- peptidoglycan maturation (meso-diaminopimelate containing): 5, 2
- superoxide radicals degradation: 4, 4
- methanol oxidation to formaldehyde IV: 4, 3
- PWY2: 4, 3
- choline degradation II: 4, 0
- Fe(II) oxidation: 4, 7
- PWY1: 4, 2
- poly(ribitol phosphate) wall teichoic acid biosynthesis I (B. subtilis): 4, 8
- poly(ribitol phosphate) wall teichoic acid biosynthesis II (S. aureus): 4, 8
- poly(3-O-beta-D-glucopyranosyl-N-acetylgalactosamine 1-phosphate) wall teichoic acid biosynthesis: 4, 8
- poly(glycerol phosphate) wall teichoic acid biosynthesis: 4, 8
- ascorbate recycling (cytosolic): 4, 0
- nitric oxide biosynthesis I (plants): 4, 1